# Protein biosynthesis > organelle machinery > mitochondrial ribosome biogenesis > large ribosomal subunit proteome > component uL5m

Organism: Lotus japonicus
Source: MapMan bin assignment (MapMan store resource 543)

Genes assigned to this bin (1):
- g9jlu3

Identifier: 17.6.1.2.5
Parent bin: Protein biosynthesis > organelle machinery > mitochondrial ribosome biogenesis > large ribosomal subunit proteome
